# Secondary metabolism > phenolics > flavonoid biosynthesis > flavonol glycosides > flavonol 3-O-glycosyltransferase

Organism: Elaeis guineensis
Source: MapMan bin assignment (PLAZA 5.0)

Genes assigned to this bin (1):
- p5.00_sc00240_p0001

Identifier: 9.2.2.7.1
Parent bin: Secondary metabolism > phenolics > flavonoid biosynthesis > flavonol glycosides
